L-proline degradation into L-glutamate in Chryseobacterium piperi

Class: Amino-acid degradation. Proteins placed by automatic annotation (unreviewed entries).

Sub-pathway: L-glutamate from L-proline
Step 2 of 2: L-glutamate gamma-semialdehyde dehydrogenase (EC 1.2.1.88). Genes: IQ37_09680 (A0A086BI86)
  L-glutamate 5-semialdehyde + NAD(+) + H2O = L-glutamate + NADH + 2 H(+) [RHEA:30235]
